Organism: Elaeis guineensis
Source: MapMan bin assignment (PLAZA 5.0)

Genes assigned to this bin (1):
- p5.00_sc00017_p0142

MapMan bin: Enzyme classification > EC_1 oxidoreductases > EC_1.11 oxidoreductase acting on peroxide as acceptor
Identifier: 50.1.11
Parent bin: Enzyme classification > EC_1 oxidoreductases
